Organism: Pannonibacter tanglangensis. Proteins placed by automatic annotation (unreviewed entries).

Sub-pathway: betaine from betaine aldehyde
Step 1 of 1: betaine-aldehyde dehydrogenase (EC 1.2.1.8); choline dehydrogenase (EC 1.1.99.1). Genes: betA (GWI72_12815, A0A7X5F3P4)
  betaine aldehyde + NAD(+) + H2O = glycine betaine + NADH + 2 H(+) [RHEA:15305]
  choline + A = betaine aldehyde + AH2 [RHEA:17433]
Step 1 of 1: betaine-aldehyde dehydrogenase (EC 1.2.1.8). Genes: betB (GWI72_12820, A0A7X5J8X1)
  betaine aldehyde + NAD(+) + H2O = glycine betaine + NADH + 2 H(+) [RHEA:15305]
  betaine aldehyde + NADP(+) + H2O = glycine betaine + NADPH + 2 H(+) [RHEA:30067]

Not placed at a step:
Other members. Genes: betI (GWI72_12810, A0A7X5J9N8)

Pathway: betaine biosynthesis via choline pathway (amine and polyamine biosynthesis) in Pannonibacter tanglangensis.
